# Protein homeostasis > ubiquitin-proteasome system > ubiquitin-fold protein conjugation > Cullin-based ubiquitylation complexes > SKP1-CUL1-FBX (SCF) E3 ubiquitin ligase complexes > adaptor protein exchange factor (CAND1)

Organism: Spirodela polyrhiza
Source: MapMan bin assignment (MapMan store resource 545)

Genes assigned to this bin (1):
- spipo13g0019000

Identifier: 19.2.2.8.1.5
Parent bin: Protein homeostasis > ubiquitin-proteasome system > ubiquitin-fold protein conjugation > Cullin-based ubiquitylation complexes > SKP1-CUL1-FBX (SCF) E3 ubiquitin ligase complexes
